Organism: Lotus japonicus
Source: MapMan bin assignment (MapMan store resource 543)

Genes assigned to this bin (1):
- lotjagi1g1v0027200

MapMan bin: Cell division > meiotic recombination > meiotic crossover > class I interference-sensitive crossover pathway > MutS-gamma Holliday junction stabilizing heterodimer > component MSH5
Identifier: 13.3.5.1.3.2
Parent bin: Cell division > meiotic recombination > meiotic crossover > class I interference-sensitive crossover pathway > MutS-gamma Holliday junction stabilizing heterodimer
